# Pentose and glucuronate interconversions - Stenotrophomonas maltophilia K279a
KEGG pathway sml00040
Organism: Stenotrophomonas maltophilia K279a (Prokaryotes > Bacteria > other Gammaproteobacteria > Stenotrophomonas)
Genes are placed on KEGG's reference pathway by orthology. The organism may not use every step.
Class: Metabolism > Carbohydrate metabolism

## Reactions
  UDP-glucose <=> UDP-glucuronate. UDP-glucose + H2O + 2 NAD+ <=> UDP-glucuronate + 2 NADH + 2 H+ (R00286, EC 1.1.1.22). Catalysed by UDPglucose 6-dehydrogenase: Smlt3181.
  D-Glucose 1-phosphate => UDP-glucose. UTP + D-Glucose 1-phosphate <=> Diphosphate + UDP-glucose (R00289, EC 2.7.7.9). Catalysed by UTP--glucose-1-phosphate uridylyltransferase: galU (Smlt2049).
  D-Ribulose 5-phosphate <=> D-Xylulose 5-phosphate (R01529, EC 5.1.3.1). Catalysed by ribulose-phosphate 3-epimerase: rpe (Smlt4316).

## Compounds on the reference map, across all species
Pyruvate; 2-Oxoglutarate; UDP-glucose; D-Glucose 1-phosphate; Glycerone phosphate; Glycerol; UDP-glucuronate; D-Xylose; D-Glucuronate; D-Ribulose 5-phosphate; 2-Dehydro-3-deoxy-D-gluconate; D-Arabinose; D-Xylulose 5-phosphate; L-Arabinose; Glycolaldehyde; D-Ribulose; D-Xylulose; L-Xylulose; D-Galacturonate; Xylitol; 2,5-Dioxopentanoate; Pectate; Ribitol; D-Lyxose; D-Xylonate; L-Ribulose; D-Mannonate; L-Arabitol; D-Tagaturonate; 3-Dehydro-L-gulonate; Pectin; CDP-ribitol; L-Gulonate; D-Altronate; D-Fructuronate; D-Ribitol 5-phosphate; L-Ribulose 5-phosphate; L-Lyxose; D-Arabitol; D-Xylonolactone; Digalacturonate; L-Glyceraldehyde; D-Xylono-1,4-lactone; beta-D-Glucuronoside; L-Xylulose 5-phosphate; 2-Dehydro-3-deoxy-D-xylonate; 5-Dehydro-4-deoxy-D-glucuronate; (4S)-4,6-Dihydroxy-2,5-dioxohexanoate; (4R,5S)-4,5,6-Trihydroxy-2,3-dioxohexanoate; D-Glucuronate 1-phosphate; L-Xylonate; L-Lyxonate; 4-(4-Deoxy-alpha-D-gluc-4-enuronosyl)-D-galacturonate; L-Xylulose 1-phosphate; 3-Dehydro-L-gulonate 6-phosphate; L-Galactonate; 2-Dehydro-3-deoxy-L-galactonate; D-Ribulose 1-phosphate; 4-Deoxy-L-threo-hex-4-enopyranuronate

## Related pathways
  Glycolysis / Gluconeogenesis; Citrate cycle (TCA cycle); Pentose phosphate pathway; Galactose metabolism; Ascorbate and aldarate metabolism; Starch and sucrose metabolism; Amino sugar and nucleotide sugar metabolism; Glycerolipid metabolism; Inositol phosphate metabolism; Riboflavin metabolism
